# Amoebiasis - Dasypus novemcinctus (nine-banded armadillo)
KEGG pathway dnm05146
Organism: Dasypus novemcinctus (nine-banded armadillo) (Eukaryotes > Animals > Mammals > other Eutheria)
The steps and any description are KEGG's general ones. This genome's genes are matched to them by orthology.
Class: Human Diseases > Infectious disease: parasitic

## Interactions and regulation (reference wiring, genes placed by orthology)
HSPB1 indirectly inhibits NFKB1/RELA.
GNA11 group (GNA11, GNA15, 101411610 [GNAQ], 101412058 [GNA14]) indirectly activates PLCB3 group (PLCB3, PLCB4, PLCB1, PLCB2).
PLCB3 group activates PRKCA/PRKCB/PRKCG via Diacylglycerol.
GNAL/101428152 [GNAS] indirectly activates ADCY1.
IL1B activates IL1R1/IL1R2.
IL1R1/IL1R2 indirectly activates NFKB1/RELA.
The complex of 101425522 [CD14]/101428020 [CD14] + TLR2/TLR4 indirectly activates NFKB1/RELA.
ITGB2/ITGAM activates PIK3R3 group (PIK3R3, PIK3R2, PIK3R1, PIK3CB, PIK3CD, PIK3CA).
PIK3R3 group indirectly activates Hydrogen peroxide.
PRDX1 inhibits Hydrogen peroxide.
SERPINB9 group (SERPINB9, SERPINB6, SERPINB10, SERPINB13, 101437221 [SERPINB]) inhibits 105744603 [CTSG].

## Genes
PIK3CB (101426945): phosphatidylinositol 4,5-bisphosphate 3-kinase catalytic subunit beta isoform [K00922; EC 2.7.1.153]
PIK3CD (101443761): phosphatidylinositol 4,5-bisphosphate 3-kinase catalytic subunit delta isoform isoform X1 [K00922; EC 2.7.1.153]
PIK3CA (101444276): phosphatidylinositol 4,5-bisphosphate 3-kinase catalytic subunit alpha isoform [K00922; EC 2.7.1.153]
105744603: cathepsin G [K01319; EC 3.4.21.20]
ARG1 (101424088): arginase-1 [K01476; EC 3.5.3.1]
ARG2 (101434879): arginase-2, mitochondrial [K01476; EC 3.5.3.1]
CASP3 (101441936): caspase-3 isoform X1 [K02187; EC 3.4.22.56]
NFKB1 (101437556): LOW QUALITY PROTEIN: nuclear factor NF-kappa-B p105 subunit [K02580]
PIK3R3 (101423744): phosphatidylinositol 3-kinase regulatory subunit gamma [K02649]
PIK3R2 (101433347): phosphatidylinositol 3-kinase regulatory subunit beta [K02649]
PIK3R1 (101435351): phosphatidylinositol 3-kinase regulatory subunit alpha isoform X1 [K02649]
PRKCA (101447838): protein kinase C alpha type isoform X1 [K02677; EC 2.7.11.13]
TNF (101420445): tumor necrosis factor [K03156]
C8A (101424071): complement component C8 alpha chain isoform X1 [K03997]
C8B (101423648): complement component C8 beta chain [K03998]
C9 (101447046): complement component C9 [K04000]
101413809: cAMP-dependent protein kinase type 2 [K04345; EC 2.7.11.11]
PRKACB (101423692): LOW QUALITY PROTEIN: cAMP-dependent protein kinase catalytic subunit beta [K04345; EC 2.7.11.11]
PRKACA (101445596): uncharacterized protein LOC101445596 [K04345; EC 2.7.11.11]
IL1R1 (101447218): interleukin-1 receptor type 1 isoform X1 [K04386]
IL1R2 (101446780): interleukin-1 receptor type 2 [K04387]
101425522: monocyte differentiation antigen CD14 [K04391]
101428020: monocyte differentiation antigen CD14 [K04391]
HSPB1 (101422899): heat shock protein beta-1 [K04455]
IL1B (101445167): interleukin-1 beta [K04519]
101428152: guanine nucleotide-binding protein G(s) subunit alpha [K04632]
GNAL (101426937): guanine nucleotide-binding protein G(olf) subunit alpha [K04633]
101411610: guanine nucleotide-binding protein G(q) subunit alpha [K04634]
GNA11 (111765858): guanine nucleotide-binding protein G(q) subunit alpha [K04634]
101412058: guanine nucleotide-binding protein subunit alpha-14 [K04636]
GNA15 (101431774): guanine nucleotide-binding protein subunit alpha-15 [K04637]
IFNG (101422877): interferon gamma [K04687]
RELA (101417885): transcription factor p65 [K04735]
101429481: interleukin 6 [K05405]
IL6 (101443963): interleukin-6 [K05405]
IL12A (101425226): LOW QUALITY PROTEIN: interleukin-12 subunit alpha [K05406]
IL12B (101432053): interleukin-12 subunit beta [K05425]
CSF2 (101424799): granulocyte-macrophage colony-stimulating factor [K05427]
IL10 (101417379): interleukin-10 precursor [K05443]
101442965: C-X-C motif chemokine 1/2/3 [K05505]
101443410: C-X-C motif chemokine 1/2/3 [K05505]
LAMC1 (101423956): laminin subunit gamma-1 [K05635]
LAMB1 (101441006): laminin subunit beta-1 [K05636]
LAMA2 (101419977): laminin subunit alpha-2 [K05637]
LAMA1 (101421444): LOW QUALITY PROTEIN: laminin subunit alpha-1 [K05637]
ACTN4 (101421870): alpha-actinin-4 isoform X1 [K05699]
ACTN1 (101438860): alpha-actinin-1 isoform X1 [K05699]
VCL (101429575): vinculin isoform X1 [K05700]
FN1 (101432628): LOW QUALITY PROTEIN: fibronectin [K05717]
PTK2 (101420176): focal adhesion kinase 1 isoform X1 [K05725; EC 2.7.10.2]
PLCB3 (101413654): 1-phosphatidylinositol 4,5-bisphosphate phosphodiesterase beta-3 isoform X2 [K05858; EC 3.1.4.11]
PLCB4 (101419878): LOW QUALITY PROTEIN: 1-phosphatidylinositol 4,5-bisphosphate phosphodiesterase beta-4 [K05858; EC 3.1.4.11]
PLCB1 (101420315): 1-phosphatidylinositol 4,5-bisphosphate phosphodiesterase beta-1 isoform X1 [K05858; EC 3.1.4.11]
PLCB2 (101427179): 1-phosphatidylinositol 4,5-bisphosphate phosphodiesterase beta-2 isoform X2 [K05858; EC 3.1.4.11]
COL1A1 (101432586): LOW QUALITY PROTEIN: collagen alpha-1(I) chain [K06236]
COL1A2 (101438244): collagen alpha-2(I) chain [K06236]
COL4A5 (101420624): collagen alpha-5(IV) chain [K06237]
COL4A4 (101430613): collagen alpha-4(IV) chain [K06237]
COL4A3 (101431053): collagen alpha-3(IV) chain isoform X2 [K06237]
COL4A2 (101436598): LOW QUALITY PROTEIN: collagen alpha-2(IV) chain [K06237]
COL4A1 (101437013): LOW QUALITY PROTEIN: collagen alpha-1(IV) chain [K06237]
COL4A6 (101440782): collagen alpha-6(IV) chain [K06237]
LAMA3 (101447727): laminin subunit alpha-3 isoform X1 [K06240]
LAMA4 (101443919): LOW QUALITY PROTEIN: laminin subunit alpha-4 [K06241]
LAMB2 (101420590): LOW QUALITY PROTEIN: laminin subunit beta-2 [K06243]
LAMB3 (101439821): laminin subunit beta-3 [K06244]
LAMB4 (101442198): LOW QUALITY PROTEIN: laminin subunit beta-4 [K06245]
LAMC2 (101440502): laminin subunit gamma-2 [K06246]
LAMC3 (101427017): LOW QUALITY PROTEIN: laminin subunit gamma-3 [K06247]
CD1E (101412146): T-cell surface glycoprotein CD1 [K06448]
CD1D (101423476): T-cell surface glycoprotein CD1 [K06448]
ITGAM (101432429): integrin alpha-M [K06461]
ITGB2 (101436037): LOW QUALITY PROTEIN: integrin beta-2 [K06464]
101423469: putative V-set and immunoglobulin domain-containing-like protein IGHV4OR15-8 [K06856]
RAB5A (101424456): ras-related protein Rab-5A [K07887]
RAB5B (101415602): ras-related protein Rab-5B [K07888]
101447878: LOW QUALITY PROTEIN: ras-related protein Rab-5B [K07888]
RAB5C (101440834): ras-related protein Rab-5C [K07889]
RAB7A (101439272): ras-related protein Rab-7a [K07897; EC 3.6.5.2]
101447902: Ras-related protein Rab-7A [K07897; EC 3.6.5.2]
RAB7B (101428677): ras-related protein Rab-7b [K07898]
ADCY1 (101411559): adenylate cyclase type 1 [K08041; EC 4.6.1.1]
CXCL8 (101441641): interleukin-8 precursor [K10030]
TLR2 (101421345): toll-like receptor 2 [K10159]
TLR4 (101436464): toll-like receptor 4 [K10160]
NOS2 (101440596): LOW QUALITY PROTEIN: nitric oxide synthase, inducible [K13241; EC 1.14.13.39]
PRDX1 (101436483): peroxiredoxin 1 [K13279; EC 1.11.1.24]
TGFB1 (101437737): transforming growth factor beta-1 [K13375]
TGFB2 (101444912): transforming growth factor beta-2 isoform X1 [K13376]
TGFB3 (101434549): transforming growth factor beta-3 [K13377]
SERPINB9 (101415192): serpin B [K13963]
SERPINB6 (101416487): serpin B [K13963]
SERPINB10 (101428945): serpin B [K13963]
101437221: serpin B [K13963]
SERPINB13 (101437652): serpin B [K13963]
PRKCB (101421680): protein kinase C beta type isoform X1 [K19662; EC 2.7.11.13]
PRKCG (101447351): protein kinase C gamma type isoform X1 [K19663; EC 2.7.11.13]
COL3A1 (101446807): collagen alpha-1(III) chain [K19720]
